Vesicle trafficking > Golgi-ER retrograde trafficking > Coat protein I (COPI) coatomer machinery > coat protein complex > subunit beta2
Secale cereale, MapMan bin assignment (PLAZA 5.0)

Identifier: 22.2.1.1.2
Parent bin: Vesicle trafficking > Golgi-ER retrograde trafficking > Coat protein I (COPI) coatomer machinery > coat protein complex

Genes assigned to this bin (2):
- GWHGASIY021985
- GWHGASIY031703
